Cobalamine/B12 biosynthesis in Marinithermus hydrothermalis DSM 14884

Genome GCF_000195335.1 (Deinococcota); 8 of 24 orthologous groups present.

- CysG, Uroporphyrinogen-III C-methyltransferase (COG0007; EC 2.1.1.107): MARKY_RS09370 (WP_013704643.1, 246 aa)
- CobB, Cobyrinic acid a,c-diamide synthase (COG1797; EC 6.3.5.9;EC6.3.5.11): MARKY_RS10030 (WP_013704770.1, 448 aa)
- PduO, Cob(II)alamin adenosyltransferase (COG2096; EC 2.5.1.17): MARKY_RS08890 (WP_041658004.1, 187 aa)
- CobQ, Cobyric acid synthase (COG1492; EC 6.3.5.10): MARKY_RS10020 (WP_013704768.1, 649 aa)
- CobY, GTP:adenosylcobinamide-phosphate guanylyltransferase (COG2266; EC 2.7.7.62): MARKY_RS01900 (WP_013703182.1, 245 aa)
- CobU, Adenosyl cobinamide kinase/adenosyl cobinamide phosphate guanylyltransferase (COG2087; EC 2.7.7.62;EC 2.7.1.156): MARKY_RS10020 (WP_013704768.1, 649 aa)
- CobS, Cobalamin synthase CobS (adenosylcobinamide-GDP ribazoletransferase) (COG0368; EC 2.7.8.26): MARKY_RS10010 (WP_013704766.1, 235 aa)
- CobT, NaMN:DMB phosphoribosyltransferase (COG2038; EC 2.4.2.21): MARKY_RS10015 (WP_013704767.1, 351 aa)
Not found in this genome: CobF (COG2243), CobJ (COG1010), CobM (COG2875), CobK (COG2099), CobL (COG2241), CobL (COG2242), CobH (COG2082), CobN (COG1429), CobT2 (COG4547), BtuR (COG2109), CbiB (COG1270), CbiK (COG4822), SirB (COG2138), CbiG (COG2073), CbiD (COG1903), CbiZ (COG1865)
